A KEGG organism pathway
Organism: Glacieibacterium megasporae (Prokaryotes > Bacteria > Alphaproteobacteria > Glacieibacterium)
Projected from a reference pathway through KEGG orthologs, so not all of it need apply to this organism.

[Reaction sequence 1 (genes listed for only part of it)]
Step 1: Pyruvate => (R)-2-Methylmalate. Reaction R07399. No gene is listed for this step.
Step 2: (R)-2-Methylmalate <=> 2-Methylmaleate. (R)-2-Methylmalate <=> 2-Methylmaleate + H2O (R03896, EC 4.2.1.35). Catalysed by 3-isopropylmalate/(R)-2-methylmalate dehydratase large subunit: leuC (KTC28_00615), leuC (KTC28_12190); 3-isopropylmalate/(R)-2-methylmalate dehydratase small subunit: leuD (KTC28_00610), KTC28_12185.
Step 3: 2-Methylmaleate <=> D-erythro-3-Methylmalate. 2-Methylmaleate + H2O <=> D-erythro-3-Methylmalate (R03898, EC 4.2.1.35). Catalysed by 3-isopropylmalate/(R)-2-methylmalate dehydratase large subunit: leuC; 3-isopropylmalate/(R)-2-methylmalate dehydratase small subunit: leuD, KTC28_12185.
Step 4: D-erythro-3-Methylmalate <=> 2-Oxobutanoate. 2-Oxobutanoate + CO2 + NADH + H+ <=> D-erythro-3-Methylmalate + NAD+ (R00994, EC 1.1.1.85). Catalysed by 3-isopropylmalate dehydrogenase: leuB (KTC28_00600).

[Further reactions]
- Pyruvate => Parapyruvate. Parapyruvate <=> 2 Pyruvate (R00008, EC 4.1.3.17). Catalysed by 4-hydroxy-4-methyl-2-oxoglutarate aldolase: KTC28_18655, KTC28_03805, KTC28_18660.
- Pyruvate => (S)-2-Acetolactate. (S)-2-Acetolactate + CO2 <=> 2 Pyruvate (R00226, EC 2.2.1.6). Catalysed by acetolactate synthase I/II/III large subunit: KTC28_12365; acetolactate synthase I/III small subunit: ilvN (KTC28_12355).
- Itaconate <=> Itaconyl-CoA. ATP + Itaconate + CoA <=> ADP + Orthophosphate + Itaconyl-CoA (R02404, EC 6.2.1.5). Catalysed by succinyl-CoA synthetase alpha subunit: sucD (KTC28_15365); succinyl-CoA synthetase beta subunit: sucC (KTC28_15370).

The pathway described above: C5-Branched dibasic acid metabolism - Glacieibacterium megasporae
KEGG pathway pmea00660
Class: Metabolism > Carbohydrate metabolism
